Organism: Rattus norvegicus (translated from human by orthology)

Regulation collected from pathway and interaction resources:
- Phosphorylation at Ser207 by Mapk8 [PhosphoSite, REACH, SIGNOR, Sparser; PMID 27518429]

Target: Q4KLM0
Identifier: Q4KLM0